Organism: Elaeophora elaphi. Proteins placed by automatic annotation (unreviewed entries).

Sub-pathway: L-glutamate from 2-oxoglutarate and L-glutamine (NAD(+) route)
Step 1 of 1: glutamate synthase (NADH) (EC 1.4.1.14). Genes: A0A0R3S2F3
  2 L-glutamate + NAD(+) = L-glutamine + 2-oxoglutarate + NADH + H(+) [RHEA:13753]

Pathway: L-glutamate biosynthesis via GLT pathway (amino-acid biosynthesis) in Elaeophora elaphi.
